# Multi-process regulation > circadian clock system > regulatory protein (XCT) of light-dependent circadian clock

Organism: Physcomitrium patens
Source: MapMan bin assignment (MapMan store resource 542)

Genes assigned to this bin (2):
- pp3c17_13560v3.1
- pp3c2_11550v3.1

Identifier: 27.1.9
Parent bin: Multi-process regulation > circadian clock system
